A KEGG organism pathway
Organism: Mycetomoellerius zeteki (Eukaryotes > Animals > Insects > Hymenoptera)
The steps and any description are KEGG's general ones. This genome's genes are matched to them by orthology.
Only part of this genome's gene assignments is listed here.

Interactions and regulation (reference wiring, genes placed by orthology):
Key: -> activation, -| inhibition, => induced expression, =| repressed expression, --- binding, -+- dissociation, ..> indirect effect, -/- lost interaction, ... state change.
pAbp/108732131 [PABPC] -> Pop2

Genes:
Pfk (108729291): 6-phosphofructokinase 1 [K00850; EC 2.7.1.11]
PNPase (108725750): polyribonucleotide nucleotidyltransferase [K00962; EC 2.7.7.8]
Eno (108728775): enolase 1/2/3 [K01689; EC 4.2.1.11]
108731525: enolase 1/2/3 [K01689; EC 4.2.1.11]
108729507: non-canonical poly(A) RNA polymerase PAPD5/7 [K03514; EC 2.7.7.19]
Rrp45 (108727757): exosome complex component RRP45 [K03678]
Naam (108720883): exosome complex component RRP4 [K03679]
Hsc70-5 (108729128): molecular chaperone DnaK [K04043]
108730308: chaperonin GroEL [K04077; EC 5.6.1.7]
Cnot4 (108730020): (RefSeq) alpha-protein kinase 1 isoform X1 [K10643; EC 2.3.2.27]
Ski6 (108727411): exosome complex component RRP41 [K11600]
PAN2 (108727975): PAB-dependent poly(A)-specific ribonuclease subunit 2 [K12571; EC 3.1.13.4]
Not3 (108725048): CCR4-NOT transcription complex subunit 3 [K12580]
Pop2 (108723444): CCR4-NOT transcription complex subunit 7/8 [K12581]
Dcps (108720364): m7GpppX diphosphatase [K12584; EC 3.6.1.59]
108724839: exosome complex component RRP43 [K12586]
108731232: exosome complex component MTR3 [K12587]
Rrp42 (108723168): exosome complex component RRP42 [K12589]
Rrp46 (108732145): exosome complex component RRP46 [K12590]
Rrp6 (108730723): exosome complex exonuclease RRP6 [K12591; EC 3.1.13.-]
108726730: exosome complex protein LRP1 [K12592]
Mpp6 (108731104): M-phase phosphoprotein 6, animal type [K12593]
Mtr4 (108727927): ATP-dependent RNA helicase DOB1 [K12598; EC 5.6.2.6]
tst (108723933): antiviral helicase SKI2 [K12599; EC 5.6.2.6]
108732157: superkiller protein 3 [K12600]
108722830: WD repeat-containing protein 61 [K12602]
twin (108720304): CCR4-NOT transcription complex subunit 6 [K12603; EC 3.1.13.4]
Not1 (108725711): CCR4-NOT transcription complex subunit 1 [K12604]
108721796: CCR4-NOT transcription complex subunit 2 [K12605]
Rcd-1 (108730153): CCR4-NOT transcription complex subunit 9 [K12606]
Not10 (108721491): CCR4-NOT transcription complex subunit 10 [K12607]
DCP1 (108721131): mRNA-decapping enzyme 1B [K12611; EC 3.-.-.-]
me31B (108727690): (RefSeq) putative ATP-dependent RNA helicase me31b isoform X1 [K12614; EC 5.6.2.7]
Ge-1 (108723220): enhancer of mRNA-decapping protein 4 [K12616]
Patr-1 (108725937): DNA topoisomerase 2-associated protein PAT1 [K12617]
pcm (108729612): (RefSeq) 5'-3' exoribonuclease 1 [K12618; EC 3.1.13.-]
Rat1 (108727051): 5'-3' exoribonuclease 2 [K12619; EC 3.1.13.-]
LSm1 (108722252): U6 snRNA-associated Sm-like protein LSm1 [K12620]
108723842: U6 snRNA-associated Sm-like protein LSm2 [K12621]
LSm3 (108724367): U6 snRNA-associated Sm-like protein LSm3 [K12622]
108725413: U6 snRNA-associated Sm-like protein LSm4 [K12623]
108730037: U6 snRNA-associated Sm-like protein LSm5 [K12624]
LSm7 (108731056): U6 snRNA-associated Sm-like protein LSm7 [K12626]
108728482: U6 snRNA-associated Sm-like protein LSm8 [K12627]
pAbp (108729553): polyadenylate-binding protein [K13126]
108732131: polyadenylate-binding protein [K13126]
108731513: ATP-dependent RNA helicase DHX36 [K14442; EC 5.6.2.6]

The pathway described above: RNA degradation - Mycetomoellerius zeteki
KEGG pathway mzt03018
Class: Genetic Information Processing > Folding, sorting and degradation

The correct processing, quality control and turnover of cellular RNA molecules are critical to many aspects in the expression of genetic information. In eukaryotes, two major pathways of mRNA decay exist and both pathways are initiated by poly(A) shortening of the mRNA. In the 5' to 3' pathway, this is followed by decapping which then permits the 5' to 3' exonucleolytic degradation of transcripts. In the 3' to 5' pathway, the exosome, a large multisubunit complex, plays a key role. The exosome exists in archaeal cells, too. In bacteria, endoribonuclease E, a key enzyme involved in RNA decay and processing, organizes a protein complex called degradosome. RNase E or R interacts with the phosphate-dependent exoribonuclease polynucleotide phosphorylase, DEAD-box helicases, and additional factors in the RNA-degrading complex.
